A KEGG organism pathway
Organism: Parasphingorhabdus halotolerans (Prokaryotes > Bacteria > Alphaproteobacteria > Parasphingorhabdus)
Derived from the reference map by orthology, which does not show that the pathway is active here.

Genes:
* gspD (HF685_14820): type II secretion system secretin GspD [K02453]
* HF685_14815: hypothetical protein [K02452]
* gspF (HF685_14830): type II secretion system inner membrane protein GspF [K02455]
* gspG (HF685_14835): type II secretion system major pseudopilin GspG [K02456]
* gspH (HF685_12170): type II secretion system minor pseudopilin GspH [K02457]
* gspI (HF685_12175): type II secretion system minor pseudopilin GspI [K02458]
* gspJ (HF685_00075): type II secretion system minor pseudopilin GspJ [K02459]
* gspK (HF685_00080): type II secretion system minor pseudopilin GspK [K02460]
* HF685_14840: hypothetical protein [K02461]
* HF685_14845: type II secretion system protein M [K02462]
* secD (HF685_15645): protein translocase subunit SecD [K03072]
* secF (HF685_15650): protein translocase subunit SecF [K03074]
* secE (HF685_13100): preprotein translocase subunit SecE [K03073]
* secG (HF685_01310): preprotein translocase subunit SecG [K03075]
* secY (HF685_07895): preprotein translocase subunit SecY [K03076]
* yajC (HF685_15640): preprotein translocase subunit YajC [K03210]
* yidC (HF685_11480): membrane protein insertase YidC [K03217]
* secA (HF685_01420): preprotein translocase subunit SecA [K03070; EC 7.4.2.8]
* ftsY (HF685_02620): signal recognition particle-docking protein FtsY [K03110]
* secB (HF685_11445): protein-export chaperone SecB [K03071]
* ffh (HF685_02600): signal recognition particle protein [K03106; EC 3.6.5.4]
* HF685_06915: twin-arginine translocase TatA/TatE family subunit [K03116]
* tatB (HF685_06910): twin-arginine translocase subunit TatB [K03117]
* tatC (HF685_06905): twin-arginine translocase subunit TatC [K03118]

The pathway described above: Bacterial secretion system - Parasphingorhabdus halotolerans
KEGG pathway phao03070
Class: Environmental Information Processing > Membrane transport
